Organism: Hydrotalea sandarakina. Proteins placed by automatic annotation (unreviewed entries).

Member: acyl phosphate:glycerol-3-phosphate acyltransferase (EC 2.3.1.275). Genes: plsY (LX80_00504, A0A2W7RYX0)
  an acyl phosphate + sn-glycerol 3-phosphate = a 1-acyl-sn-glycero-3-phosphate + phosphate [RHEA:34075]
Member: phosphate acyltransferase (EC 2.3.1.274). Genes: plsX (LX80_00101, A0A2W7RXS2)
  a fatty acyl-[ACP] + phosphate = an acyl phosphate + holo-[ACP] [RHEA:42292]

Pathway: phospholipid metabolism (lipid metabolism) in Hydrotalea sandarakina.
